One subsystem of EMBL GEMs Pontibacillus marinus BH030004 DSM 16465, a genome-scale metabolic model of Pontibacillus marinus BH030004 DSM 16465: 18 reactions and 27 genes.
The model file names no subsystems; reactions are grouped by the subsystem or pathway that their identifiers have in BiGG, VMH, KEGG or MetaCyc, so a group may be only a fragment of its pathway.

1. Enolase, EC 4.2.1.11
   D-Glycerate 2-phosphate <=> H2O + Phosphoenolpyruvate  (cytosol)
   Genes: WP_027445814.1

2. Pyruvate kinase, EC 2.7.1.40
   ADP + H+ + Phosphoenolpyruvate => ATP + Pyruvate  (cytosol)
   Genes: WP_027447335.1

3. L-lactate dehydrogenase, EC 1.1.1.27
   L-Lactate + NAD+ <=> H+ + NADH + Pyruvate  (cytosol)
   Genes: WP_027447562.1

4. Pyruvate dehydrogenase, EC 2.3.1.12
   CoA + NAD+ + Pyruvate => Acetyl-CoA + CO2 + NADH  (cytosol)
   Genes: (WP_027446477.1 and WP_027446478.1 and WP_027446479.1) or (WP_027446476.1 and WP_027446477.1 and WP_027446478.1 and WP_027446479.1)

5. Glycine-cleavage complex, EC 1.8.1.4
   NAD+ + Dihydrolipolprotein => H+ + NADH + Lipoylprotein  (cytosol)
   Genes: WP_027446419.1 or WP_027446479.1

6. Phosphoglycerate mutase, EC 5.4.2.12
   D-Glycerate 2-phosphate <=> 3-Phospho-D-glycerate  (cytosol)
   Genes: WP_027446257.1 or WP_027446898.1 or WP_027447686.1 or WP_027447689.1

7. Fructose-bisphosphate aldolase, EC 4.1.2.13
   D-Fructose 1,6-bisphosphate <=> Dihydroxyacetone phosphate + Glyceraldehyde 3-phosphate  (cytosol)
   Genes: WP_027445356.1 or WP_027446340.1 or WP_027447889.1

8. Triose-phosphate isomerase, EC 5.3.1.1
   Dihydroxyacetone phosphate <=> Glyceraldehyde 3-phosphate  (cytosol)
   Genes: WP_027445816.1

9. Glyceraldehyde-3-phosphate dehydrogenase, EC 1.2.1.59
   Glyceraldehyde 3-phosphate + NAD+ + Phosphate <=> 3-Phospho-D-glyceroyl phosphate + H+ + NADH  (cytosol)
   Genes: WP_027445818.1

10. Glyceraldehyde-3-phosphate dehydrogenase (NAD(P)+) (phosphorylating), EC 1.2.1.59
   3-Phospho-D-glyceroyl phosphate + H+ + NADPH => Glyceraldehyde 3-phosphate + NADP+ + Phosphate  (cytosol)
   Genes: WP_027447573.1

11. Fructose-bisphosphatase, EC 3.1.3.11
   D-Fructose 1,6-bisphosphate + H2O => D-Fructose 6-phosphate + Phosphate  (cytosol)
   Genes: WP_027445940.1 or WP_027446323.1 or WP_027447886.1

12. Phosphofructokinase, EC 2.7.1.11
   ATP + D-Fructose 6-phosphate => ADP + D-Fructose 1,6-bisphosphate + H+  (cytosol)
   Genes: WP_027447334.1

13. Glucose-6-phosphate isomerase, EC 5.3.1.9
   D-Glucose 6-phosphate <=> D-Fructose 6-phosphate  (cytosol)
   Genes: WP_027447071.1

14. Glucose-6-phosphate phosphatase, EC 3.1.3.9
   D-Glucose 6-phosphate + H2O => D-Glucose + Phosphate  (cytosol)
   Genes: WP_027447320.1

15. Hexokinase (D-glucose:ATP), EC 2.7.1.2
   ATP + D-Glucose => ADP + D-Glucose 6-phosphate + H+  (cytosol)
   Genes: WP_027448604.1 or WP_081672910.1

16. Glycogen phosphorylase
   Glycogen + Phosphate => D-Glucose 1-phosphate  (cytosol)

17. Glucose-1-phosphate adenylyltransferase, EC 2.7.7.27
   ATP + D-Glucose 1-phosphate + H+ => ADPglucose + Diphosphate  (cytosol)

18. Glycogen synthase (ADPGlc), EC 2.4.1.21
   ADPglucose => ADP + Glycogen + H+  (cytosol)
   Genes: WP_027447180.1

Genes: WP_027445814.1, WP_027445356.1, WP_027446340.1, WP_027447889.1, WP_027445940.1, WP_027446323.1, WP_027447886.1, WP_027447320.1, WP_027445818.1, WP_027447573.1, WP_027446419.1, WP_027446479.1, WP_027447180.1, WP_027448604.1, WP_081672910.1, WP_027447562.1, WP_027446477.1, WP_027446478.1, WP_027446476.1, WP_027447334.1, WP_027447071.1, WP_027446257.1, WP_027446898.1, WP_027447686.1, WP_027447689.1, WP_027447335.1, WP_027445816.1

Subsystem: Glycolysis / Gluconeogenesis